# Naphthalene degradation - Oxalobacter vibrioformis
KEGG pathway ovb00626
Organism: Oxalobacter vibrioformis (Prokaryotes > Bacteria > Betaproteobacteria > Oxalobacter)
Projected from a reference pathway through KEGG orthologs, so not all of it need apply to this organism.
Only part of this genome's gene assignments is listed here.
Class: Metabolism > Xenobiotics biodegradation and metabolism

Reactions
  1-Hydroxymethylnaphthalene => 1-Naphthaldehyde. 1-Hydroxymethylnaphthalene + NAD+ <=> 1-Naphthaldehyde + NADH + H+ (R06917, EC 1.1.1.1). Catalysed by acetaldehyde dehydrogenase / alcohol dehydrogenase: adhE (NB640_12855); alcohol dehydrogenase, propanol-preferring: adhP (NB640_02270).
  (2-Naphthyl)methanol => 2-Naphthaldehyde. (2-Naphthyl)methanol + NAD+ <=> 2-Naphthaldehyde + NADH + H+ (R06927, EC 1.1.1.1). Catalysed by acetaldehyde dehydrogenase / alcohol dehydrogenase: adhE; alcohol dehydrogenase, propanol-preferring: adhP.
